Thiamine diphosphate biosynthesis in Oryza barthii

Class: Cofactor biosynthesis. Proteins placed by automatic annotation (unreviewed entries).

Sub-pathway: 4-methyl-5-(2-phosphoethyl)-thiazole from 5-(2-hydroxyethyl)-4-methylthiazole
Step 1 of 1: hydroxyethylthiazole kinase (EC 2.7.1.50). Genes: OBART01G15380 (A0A0D3ENS0)
  5-(2-hydroxyethyl)-4-methylthiazole + ATP = 4-methyl-5-(2-phosphooxyethyl)-thiazole + ADP + H(+) [RHEA:24212]

Sub-pathway: thiamine diphosphate from thiamine
Step 1 of 1: thiamine diphosphokinase (EC 2.7.6.2). Genes: OBART01G42840 (A0A0D3EY92), OBART05G13750 (A0A0D3G6R6)
  thiamine + ATP = thiamine diphosphate + AMP + H(+) [RHEA:11576]

Sub-pathway: thiamine phosphate from 4-amino-2-methyl-5-diphosphomethylpyrimidine and 4-methyl-5-(2-phosphoethyl)-thiazole
Step 1 of 1: thiamine phosphate synthase (EC 2.5.1.3); hydroxymethylpyrimidine kinase (EC 2.7.1.49). Genes: OBART12G05250 (A0A0D3HS80)
  2-(2-carboxy-4-methylthiazol-5-yl)ethyl phosphate + 4-amino-2-methyl-5-(diphosphooxymethyl)pyrimidine + 2 H(+) = thiamine phosphate + CO2 + diphosphate [RHEA:47848]
  2-[(2R,5Z)-2-carboxy-4-methylthiazol-5(2H)-ylidene]ethyl phosphate + 4-amino-2-methyl-5-(diphosphooxymethyl)pyrimidine + 2 H(+) = thiamine phosphate + CO2 + diphosphate [RHEA:47844]
  4-methyl-5-(2-phosphooxyethyl)-thiazole + 4-amino-2-methyl-5-(diphosphooxymethyl)pyrimidine + H(+) = thiamine phosphate + diphosphate [RHEA:22328]
  4-amino-5-hydroxymethyl-2-methylpyrimidine + ATP = 4-amino-2-methyl-5-(phosphooxymethyl)pyrimidine + ADP + H(+) [RHEA:23096]
